# Naphthalene degradation - Mucilaginibacter gossypii
KEGG pathway mgos00626
Organism: Mucilaginibacter gossypii (Prokaryotes > Bacteria > Bacteroidota > Mucilaginibacter)
Genes are placed on KEGG's reference pathway by orthology. The organism may not use every step.
Class: Metabolism > Xenobiotics biodegradation and metabolism

[Reactions]
  1-Hydroxymethylnaphthalene => 1-Naphthaldehyde. 1-Hydroxymethylnaphthalene + NAD+ <=> 1-Naphthaldehyde + NADH + H+ (R06917, EC 1.1.1.1). Catalysed by alcohol dehydrogenase, propanol-preferring: adhP (DIU38_002610), DIU38_008550.
  (2-Naphthyl)methanol => 2-Naphthaldehyde. (2-Naphthyl)methanol + NAD+ <=> 2-Naphthaldehyde + NADH + H+ (R06927, EC 1.1.1.1). Catalysed by alcohol dehydrogenase, propanol-preferring: adhP, DIU38_008550.
